AMP biosynthesis via de novo pathway in Sulfitobacter sabulilitoris

Class: Purine metabolism. Proteins placed by automatic annotation (unreviewed entries).

Sub-pathway: AMP from IMP
Step 1 of 2: adenylosuccinate synthase (EC 6.3.4.4). Genes: purA (FDT80_16370, A0A5S3PB76)
  IMP + L-aspartate + GTP = N(6)-(1,2-dicarboxyethyl)-AMP + GDP + phosphate + 2 H(+) [RHEA:15753]
Step 2 of 2: adenylosuccinate lyase (EC 4.3.2.2). Genes: FDT80_01365 (A0A5S3PP37)
  N(6)-(1,2-dicarboxyethyl)-AMP = fumarate + AMP [RHEA:16853]
  (2S)-2-[5-amino-1-(5-phospho-beta-D-ribosyl)imidazole-4-carboxamido]succinate = 5-amino-1-(5-phospho-beta-D-ribosyl)imidazole-4-carboxamide + fumarate [RHEA:23920]
